RNA processing > organelle machinery > ribonuclease activities > endoribonuclease (MNU)
Amborella trichopoda, MapMan bin assignment (PLAZA 5.0)

Identifier: 16.11.1.7
Parent bin: RNA processing > organelle machinery > ribonuclease activities

Genes assigned to this bin (1):
- ATR0820G094
